Organism: Serinibacter arcticus. Proteins placed by automatic annotation (unreviewed entries).

Sub-pathway: 5-aminolevulinate from L-glutamyl-tRNA(Glu)
Step 1 of 2: glutamyl-tRNA reductase (EC 1.2.1.70). Genes: hemA (C8046_02095, A0A2U1ZRV1), hemA (SERN_2229, A0A4Z1DYP6)
  (S)-4-amino-5-oxopentanoate + tRNA(Glu) + NADP(+) = L-glutamyl-tRNA(Glu) + NADPH + H(+) [RHEA:12344]
Step 2 of 2: glutamate-1-semialdehyde 2,1-aminomutase (EC 5.4.3.8). Genes: hemL (C8046_02135, A0A2U1ZRT1), hemL (SERN_2237, A0A4Z1DYH0)
  (S)-4-amino-5-oxopentanoate = 5-aminolevulinate [RHEA:14265]

Sub-pathway: coproporphyrinogen-III from 5-aminolevulinate
Step 1 of 4: porphobilinogen synthase (EC 4.2.1.24). Genes: C8046_02130 (A0A2U1ZRT0), SERN_2236 (A0A4Z1E2G5)
  2 5-aminolevulinate = porphobilinogen + 2 H2O + H(+) [RHEA:24064]
Step 3 of 4: uroporphyrinogen-III synthase (EC 4.2.1.75). Genes: C8046_02125 (A0A2U1ZRT6), SERN_2235 (A0A4Z1E1U6)
  hydroxymethylbilane = uroporphyrinogen III + H2O [RHEA:18965]
Step 4 of 4: uroporphyrinogen decarboxylase (EC 4.1.1.37). Genes: hemE (C8046_02100, A0A2U1ZRV2), hemE (SERN_2230, A0A4Z1E4G8)
  uroporphyrinogen III + 4 H(+) = coproporphyrinogen III + 4 CO2 [RHEA:19865]

Pathway: protoporphyrin-IX biosynthesis (porphyrin-containing compound metabolism) in Serinibacter arcticus.
